MapMan bin: RNA processing > organelle machinery > pre-mRNA splicing > plastidial RNA splicing > group-II intron splicing > ribonuclease (RNC1)
Species: Zoysia japonica ssp. nagirizaki
Database: MapMan bin assignment (PLAZA 5.0)
Identifier: 16.11.4.1.1.2
Parent bin: RNA processing > organelle machinery > pre-mRNA splicing > plastidial RNA splicing > group-II intron splicing

Genes assigned to this bin (2):
- Zjn_sc00009.1.g08990.1.sm.mk
- Zjn_sc00040.1.g02940.1.sm.mk
